MYC2 targets
Arabidopsis thaliana, PlantRegMap

Transcription factor gene: AT1G32640

Targets from ChIP-seq or literature (27):
ADH1 AT1G33760 CAB1 ERF1 ERF11 ERF2 ERF4 ERF6 HCHIB JAZ1 JR1 LOX2 LOX3 MYB51 MYC2 PDF1.2 PR1 PR4 RBCS1A RD22 SPA1 STZ TAT3 THI2.1 VSP1
VSP2 WRKY26
